Molybdopterin biosynthesis in Paracoccus denitrificans PD1222

Genome GCF_000203895.1 (Alphaproteobacteria); 11 of 12 orthologous groups present.

- ModA, ABC-type molybdate transport system, periplasmic component (COG0725): PDEN_RS13265 (WP_011748945.1, 246 aa), PDEN_RS25560 (WP_074810578.1, 243 aa)
- ModB, ABC-type molybdate transport system, permease component (COG4149): PDEN_RS13270 (WP_011748946.1, 234 aa)
- ModC, ABC-type molybdate transport system, ATPase component (COG4148): PDEN_RS13275 (WP_011748947.1, 351 aa)
- MoaA, GTP 3',8-cyclase MoaA (COG2896; EC 4.1.99.22): PDEN_RS11205 (WP_011748540.1, 344 aa)
- MoaC, Molybdenum cofactor biosynthesis enzyme MoaC (COG0315; EC 4.6.1.17): PDEN_RS10630 (WP_011748427.1, 157 aa)
- MoaE, Molybdopterin synthase catalytic subunit MoaE (COG0314; EC 2.8.1.12): PDEN_RS11620 (WP_011748624.1, 146 aa)
- MoaD, Molybdopterin synthase sulfur carrier subunit MoaD (COG1977; EC 2.8.1.12): PDEN_RS11625 (WP_011748625.1, 83 aa)
- MobA, Molybdopterin-guanine dinucleotide biosynthesis protein A (COG0746; EC 2.7.7.77): PDEN_RS00165 (WP_011746382.1, 200 aa)
- ThiF, Molybdopterin biosynthesis adenylyltransferase (COG0476; EC 2.7.7.80): PDEN_RS00190 (WP_011746387.1, 320 aa), PDEN_RS09620 (WP_041530219.1, 344 aa), PDEN_RS20910 (WP_157137460.1, 364 aa)
- MoeA, Molybdopterin Mo-transferase (COG0303; EC 2.10.1.1): PDEN_RS10635 (WP_011748428.1, 390 aa), PDEN_RS27390 (WP_049792398.1, 230 aa)
- MoaB, Molybdopterin adenylyltransferase MoaB/MogA (COG0521; EC 2.7.7.75): PDEN_RS02490 (WP_011746846.1, 183 aa)
Not found in this genome: MobB (COG1763)
